Fatty acid activation in Thiothrix caldifontis DSM 21228
Subsystem of EMBL GEMs Thiothrix caldifontis DSM 21228, a genome-scale metabolic model of Thiothrix caldifontis DSM 21228. It holds 3 reactions and 1 gene.
The model file names no subsystems; reactions are grouped by the subsystem or pathway that their identifiers have in BiGG, VMH, KEGG or MetaCyc, so a group may be only a fragment of its pathway.

- ATP + CoA + Hexadecanoate (n-C16:0) => AMP + Palmitoyl-CoA (n-C16:0CoA) + Diphosphate in the cytosol. Fatty acid  CoA ligase  hexadecanoate (EC 6.2.1.3), encoded by WP_093071045.1.
- ATP + CoA + Hexadecenoate (n-C16:1) => AMP + Hexadecenoyl-CoA (n-C16:1CoA) + Diphosphate in the cytosol. Fatty acid  CoA ligase  hexadecenoate, encoded by WP_093071045.1.
- ATP + CoA + Octadecenoate (n-C18:1) => AMP + Octadecenoyl-CoA (n-C18:1CoA) + Diphosphate in the cytosol. Fatty acid  CoA ligase  octadecenoate, encoded by WP_093071045.1.